Fatty acid biosynthesis - Chlamydia trachomatis A2497
KEGG pathway cra00061
Organism: Chlamydia trachomatis A2497 (Prokaryotes > Bacteria > Chlamydiota > Chlamydia)
The steps and any description are KEGG's general ones. This genome's genes are matched to them by orthology.
Class: Metabolism > Lipid metabolism

## Fatty acid biosynthesis, elongation (module M00083, complete in this genome)
Step 1: Acetyl-[acyl-carrier protein] + Malonyl-[acyl-carrier protein] => Acetoacetyl-[acp]. Acetyl-[acyl-carrier protein] + Malonyl-[acyl-carrier protein] <=> Acetoacetyl-[acp] + CO2 + Acyl-carrier protein (R04355, EC 2.3.1.179). Catalysed by 3-oxoacyl-[acyl-carrier-protein] synthase II: CTO_0840.
Step 2: Acetoacetyl-[acp] <=> (3R)-3-Hydroxybutanoyl-[acyl-carrier protein]. (3R)-3-Hydroxybutanoyl-[acyl-carrier protein] + NADP+ <=> Acetoacetyl-[acp] + NADPH + H+ (R04533, EC 1.1.1.100). Catalysed by 3-oxoacyl-[acyl-carrier protein] reductase: CTO_0259.
Step 3: (3R)-3-Hydroxybutanoyl-[acyl-carrier protein] <=> But-2-enoyl-[acyl-carrier protein]. (3R)-3-Hydroxybutanoyl-[acyl-carrier protein] <=> But-2-enoyl-[acyl-carrier protein] + H2O (R04428, EC 4.2.1.59). Catalysed by 3-hydroxyacyl-[acyl-carrier-protein] dehydratase: CTO_0581.
Step 4: But-2-enoyl-[acyl-carrier protein] <=> Butyryl-[acp]. Butyryl-[acp] + NAD+ <=> But-2-enoyl-[acyl-carrier protein] + NADH + H+ (R04429, EC 1.3.1.9). Catalysed by enoyl-[acyl-carrier protein] reductase I: CTO_0110. Alternatively: Butyryl-[acp] + NADP+ <=> But-2-enoyl-[acyl-carrier protein] + NADPH + H+ (R04430, EC 1.3.1.10). Catalysed by enoyl-[acyl-carrier protein] reductase I: CTO_0110.
Step 5: Butyryl-[acp] + Malonyl-[acyl-carrier protein] => 3-Oxohexanoyl-[acp]. Butyryl-[acp] + Malonyl-[acyl-carrier protein] <=> 3-Oxohexanoyl-[acp] + CO2 + Acyl-carrier protein (R04952, EC 2.3.1.179). Catalysed by 3-oxoacyl-[acyl-carrier-protein] synthase II: CTO_0840.
Step 6: 3-Oxohexanoyl-[acp] <=> (3R)-3-Hydroxyhexanoyl-[acyl-carrier protein]. (3R)-3-Hydroxyhexanoyl-[acyl-carrier protein] + NADP+ <=> 3-Oxohexanoyl-[acp] + NADPH + H+ (R04953, EC 1.1.1.100). Catalysed by 3-oxoacyl-[acyl-carrier protein] reductase: CTO_0259.
Step 7: (3R)-3-Hydroxyhexanoyl-[acyl-carrier protein] <=> trans-Hex-2-enoyl-[acp]. (3R)-3-Hydroxyhexanoyl-[acyl-carrier protein] <=> trans-Hex-2-enoyl-[acp] + H2O (R04954, EC 4.2.1.59). Catalysed by 3-hydroxyacyl-[acyl-carrier-protein] dehydratase: CTO_0581.
Step 8: trans-Hex-2-enoyl-[acp] <=> Hexanoyl-[acp]. Hexanoyl-[acp] + NAD+ <=> trans-Hex-2-enoyl-[acp] + NADH + H+ (R04955, EC 1.3.1.9). Catalysed by enoyl-[acyl-carrier protein] reductase I: CTO_0110. Alternatively: Hexanoyl-[acp] + NADP+ <=> trans-Hex-2-enoyl-[acp] + NADPH + H+ (R04956, EC 1.3.1.10). Catalysed by enoyl-[acyl-carrier protein] reductase I: CTO_0110.
Step 9: Hexanoyl-[acp] + Malonyl-[acyl-carrier protein] => 3-Oxooctanoyl-[acp]. Hexanoyl-[acp] + Malonyl-[acyl-carrier protein] <=> 3-Oxooctanoyl-[acp] + CO2 + Acyl-carrier protein (R04957, EC 2.3.1.179). Catalysed by 3-oxoacyl-[acyl-carrier-protein] synthase II: CTO_0840.
Step 10: 3-Oxooctanoyl-[acp] <=> (3R)-3-Hydroxyoctanoyl-[acyl-carrier protein]. (3R)-3-Hydroxyoctanoyl-[acyl-carrier protein] + NADP+ <=> 3-Oxooctanoyl-[acp] + NADPH + H+ (R04536, EC 1.1.1.100). Catalysed by 3-oxoacyl-[acyl-carrier protein] reductase: CTO_0259.
Step 11: (3R)-3-Hydroxyoctanoyl-[acyl-carrier protein] <=> trans-Oct-2-enoyl-[acp]. (3R)-3-Hydroxyoctanoyl-[acyl-carrier protein] <=> trans-Oct-2-enoyl-[acp] + H2O (R04537, EC 4.2.1.59). Catalysed by 3-hydroxyacyl-[acyl-carrier-protein] dehydratase: CTO_0581.
Step 12: trans-Oct-2-enoyl-[acp] <=> Octanoyl-[acp]. Octanoyl-[acp] + NAD+ <=> trans-Oct-2-enoyl-[acp] + NADH + H+ (R04958, EC 1.3.1.9). Catalysed by enoyl-[acyl-carrier protein] reductase I: CTO_0110. Alternatively: Octanoyl-[acp] + NADP+ <=> trans-Oct-2-enoyl-[acp] + NADPH + H+ (R04959, EC 1.3.1.10). Catalysed by enoyl-[acyl-carrier protein] reductase I: CTO_0110.
Step 13: Octanoyl-[acp] + Malonyl-[acyl-carrier protein] => 3-Oxodecanoyl-[acp]. Octanoyl-[acp] + Malonyl-[acyl-carrier protein] <=> 3-Oxodecanoyl-[acp] + CO2 + Acyl-carrier protein (R04960, EC 2.3.1.179). Catalysed by 3-oxoacyl-[acyl-carrier-protein] synthase II: CTO_0840.
Step 14: 3-Oxodecanoyl-[acp] <=> (3R)-3-Hydroxydecanoyl-[acyl-carrier protein]. (3R)-3-Hydroxydecanoyl-[acyl-carrier protein] + NADP+ <=> 3-Oxodecanoyl-[acp] + NADPH (R04534, EC 1.1.1.100). Catalysed by 3-oxoacyl-[acyl-carrier protein] reductase: CTO_0259.
Step 15: (3R)-3-Hydroxydecanoyl-[acyl-carrier protein] <=> trans-Dec-2-enoyl-[acp]. (3R)-3-Hydroxydecanoyl-[acyl-carrier protein] <=> trans-Dec-2-enoyl-[acp] + H2O (R04535, EC 4.2.1.59). Catalysed by 3-hydroxyacyl-[acyl-carrier-protein] dehydratase: CTO_0581.
Step 16: trans-Dec-2-enoyl-[acp] <=> Decanoyl-[acp]. Decanoyl-[acp] + NAD+ <=> trans-Dec-2-enoyl-[acp] + NADH + H+ (R04961, EC 1.3.1.9). Catalysed by enoyl-[acyl-carrier protein] reductase I: CTO_0110. Alternatively: Decanoyl-[acp] + NADP+ <=> trans-Dec-2-enoyl-[acp] + NADPH + H+ (R04962, EC 1.3.1.10). Catalysed by enoyl-[acyl-carrier protein] reductase I: CTO_0110.
Step 17: Decanoyl-[acp] + Malonyl-[acyl-carrier protein] => 3-Oxododecanoyl-[acp]. Decanoyl-[acp] + Malonyl-[acyl-carrier protein] <=> 3-Oxododecanoyl-[acp] + CO2 + Acyl-carrier protein (R04963, EC 2.3.1.179). Catalysed by 3-oxoacyl-[acyl-carrier-protein] synthase II: CTO_0840.
Step 18: 3-Oxododecanoyl-[acp] <=> (3R)-3-Hydroxydodecanoyl-[acyl-carrier protein]. (3R)-3-Hydroxydodecanoyl-[acyl-carrier protein] + NADP+ <=> 3-Oxododecanoyl-[acp] + NADPH + H+ (R04964, EC 1.1.1.100). Catalysed by 3-oxoacyl-[acyl-carrier protein] reductase: CTO_0259.
Step 19: (3R)-3-Hydroxydodecanoyl-[acyl-carrier protein] <=> trans-Dodec-2-enoyl-[acp]. (3R)-3-Hydroxydodecanoyl-[acyl-carrier protein] <=> trans-Dodec-2-enoyl-[acp] + H2O (R04965, EC 4.2.1.59). Catalysed by 3-hydroxyacyl-[acyl-carrier-protein] dehydratase: CTO_0581.
Step 20: trans-Dodec-2-enoyl-[acp] <=> Dodecanoyl-[acyl-carrier protein]. Dodecanoyl-[acyl-carrier protein] + NAD+ <=> trans-Dodec-2-enoyl-[acp] + NADH + H+ (R04724, EC 1.3.1.9). Catalysed by enoyl-[acyl-carrier protein] reductase I: CTO_0110. Alternatively: Dodecanoyl-[acyl-carrier protein] + NADP+ <=> trans-Dodec-2-enoyl-[acp] + NADPH + H+ (R04725, EC 1.3.1.10). Catalysed by enoyl-[acyl-carrier protein] reductase I: CTO_0110.
Step 21: Dodecanoyl-[acyl-carrier protein] + Malonyl-[acyl-carrier protein] => 3-Oxotetradecanoyl-[acp]. Dodecanoyl-[acyl-carrier protein] + Malonyl-[acyl-carrier protein] <=> 3-Oxotetradecanoyl-[acp] + CO2 + Acyl-carrier protein (R04726, EC 2.3.1.179). Catalysed by 3-oxoacyl-[acyl-carrier-protein] synthase II: CTO_0840.
Step 22: 3-Oxotetradecanoyl-[acp] <=> (3R)-3-Hydroxytetradecanoyl-[acyl-carrier protein]. (3R)-3-Hydroxytetradecanoyl-[acyl-carrier protein] + NADP+ <=> 3-Oxotetradecanoyl-[acp] + NADPH + H+ (R04566, EC 1.1.1.100). Catalysed by 3-oxoacyl-[acyl-carrier protein] reductase: CTO_0259.
Step 23: (3R)-3-Hydroxytetradecanoyl-[acyl-carrier protein] <=> trans-Tetradec-2-enoyl-[acp]. (3R)-3-Hydroxytetradecanoyl-[acyl-carrier protein] <=> trans-Tetradec-2-enoyl-[acp] + H2O (R04568, EC 4.2.1.59). Catalysed by 3-hydroxyacyl-[acyl-carrier-protein] dehydratase: CTO_0581.
Step 24: trans-Tetradec-2-enoyl-[acp] <=> Tetradecanoyl-[acp]. Tetradecanoyl-[acp] + NAD+ <=> trans-Tetradec-2-enoyl-[acp] + NADH + H+ (R04966, EC 1.3.1.9). Catalysed by enoyl-[acyl-carrier protein] reductase I: CTO_0110. Alternatively: Tetradecanoyl-[acp] + NADP+ <=> trans-Tetradec-2-enoyl-[acp] + NADPH + H+ (R04967, EC 1.3.1.10). Catalysed by enoyl-[acyl-carrier protein] reductase I: CTO_0110.
Step 25: Tetradecanoyl-[acp] + Malonyl-[acyl-carrier protein] => 3-Oxohexadecanoyl-[acp]. Tetradecanoyl-[acp] + Malonyl-[acyl-carrier protein] <=> 3-Oxohexadecanoyl-[acp] + CO2 + Acyl-carrier protein (R04968, EC 2.3.1.179). Catalysed by 3-oxoacyl-[acyl-carrier-protein] synthase II: CTO_0840.
Step 26: 3-Oxohexadecanoyl-[acp] <=> (3R)-3-Hydroxypalmitoyl-[acyl-carrier protein]. (3R)-3-Hydroxypalmitoyl-[acyl-carrier protein] + NADP+ <=> 3-Oxohexadecanoyl-[acp] + NADPH + H+ (R04543, EC 1.1.1.100). Catalysed by 3-oxoacyl-[acyl-carrier protein] reductase: CTO_0259.
Step 27: (3R)-3-Hydroxypalmitoyl-[acyl-carrier protein] <=> trans-Hexadec-2-enoyl-[acp]. (3R)-3-Hydroxypalmitoyl-[acyl-carrier protein] <=> trans-Hexadec-2-enoyl-[acp] + H2O (R04544, EC 4.2.1.59). Catalysed by 3-hydroxyacyl-[acyl-carrier-protein] dehydratase: CTO_0581.
Step 28: trans-Hexadec-2-enoyl-[acp] <=> Hexadecanoyl-[acp]. Hexadecanoyl-[acp] + NAD+ <=> trans-Hexadec-2-enoyl-[acp] + NADH + H+ (R04969, EC 1.3.1.9). Catalysed by enoyl-[acyl-carrier protein] reductase I: CTO_0110. Alternatively: Hexadecanoyl-[acp] + NADP+ <=> trans-Hexadec-2-enoyl-[acp] + NADPH + H+ (R04970, EC 1.3.1.10). Catalysed by enoyl-[acyl-carrier protein] reductase I: CTO_0110.

## Fatty acid biosynthesis, initiation (module M00082, complete in this genome)
Step 1: Acetyl-CoA <=> Malonyl-CoA. ATP + Acetyl-CoA + HCO3- <=> ADP + Orthophosphate + Malonyl-CoA (R00742, EC 6.4.1.2). Catalysed by acetyl-CoA carboxylase, biotin carboxylase subunit: CTO_0131; acetyl-CoA carboxylase carboxyl transferase subunit alpha: CTO_0287; acetyl-CoA carboxylase carboxyl transferase subunit beta: CTO_0315; acetyl-CoA carboxylase biotin carboxyl carrier protein: CTO_0130.
Step 2: Malonyl-CoA => Malonyl-[acyl-carrier protein]. Malonyl-CoA + Acyl-carrier protein <=> CoA + Malonyl-[acyl-carrier protein] (R01626, EC 2.3.1.39). Catalysed by [acyl-carrier-protein] S-malonyltransferase: CTO_0260.
Step 3: From the substrate of step 1: Acetyl-CoA => Acetyl-[acyl-carrier protein]. Reaction R01624. No gene is listed for this step.
Step 4: Acetyl-[acyl-carrier protein] + Malonyl-[acyl-carrier protein] => Acetoacetyl-[acp]. Reaction R04355 (CTO_0840), as in step 1 of module M00083.
* Alternative to steps 3-4: Acetyl-CoA + Malonyl-[acyl-carrier protein] => Acetoacetyl-[acp]. Acetyl-CoA + Malonyl-[acyl-carrier protein] <=> Acetoacetyl-[acp] + CoA + CO2 (R10707, EC 2.3.1.180). Catalysed by 3-oxoacyl-[acyl-carrier-protein] synthase III: CTO_0261.

## Further reactions
* Acyl-[acyl-carrier protein] + Malonyl-[acyl-carrier protein] => 3-Oxoacyl-[acyl-carrier protein]. Acyl-[acyl-carrier protein] + Malonyl-[acyl-carrier protein] <=> 3-Oxoacyl-[acyl-carrier protein] + CO2 + Acyl-carrier protein (R02768, EC 2.3.1.179). Catalysed by 3-oxoacyl-[acyl-carrier-protein] synthase II: CTO_0840.
* 3-Oxoacyl-[acyl-carrier protein] <=> (3R)-3-Hydroxyacyl-[acyl-carrier protein]. (3R)-3-Hydroxyacyl-[acyl-carrier protein] + NADP+ <=> 3-Oxoacyl-[acyl-carrier protein] + NADPH + H+ (R02767, EC 1.1.1.100). Catalysed by 3-oxoacyl-[acyl-carrier protein] reductase: CTO_0259.
* (3R)-3-Hydroxyacyl-[acyl-carrier protein] <=> trans-2,3-Dehydroacyl-[acyl-carrier protein]. (3R)-3-Hydroxyacyl-[acyl-carrier protein] <=> trans-2,3-Dehydroacyl-[acyl-carrier protein] + H2O (R10208, EC 4.2.1.59). Catalysed by 3-hydroxyacyl-[acyl-carrier-protein] dehydratase: CTO_0581.
* trans-2,3-Dehydroacyl-[acyl-carrier protein] <=> Acyl-[acyl-carrier protein]. Acyl-[acyl-carrier protein] + NAD+ <=> trans-2,3-Dehydroacyl-[acyl-carrier protein] + NADH + H+ (R01403, EC 1.3.1.9). Catalysed by enoyl-[acyl-carrier protein] reductase I: CTO_0110.
* trans-2,3-Dehydroacyl-[acyl-carrier protein] <=> Acyl-[acyl-carrier protein]. Acyl-[acyl-carrier protein] + NADP+ <=> trans-2,3-Dehydroacyl-[acyl-carrier protein] + NADPH + H+ (R01404, EC 1.3.1.10). Catalysed by enoyl-[acyl-carrier protein] reductase I: CTO_0110.
* Hexadecanoyl-[acp] + Malonyl-[acyl-carrier protein] => 3-Oxostearoyl-[acp]. Hexadecanoyl-[acp] + Malonyl-[acyl-carrier protein] <=> 3-Oxostearoyl-[acp] + Acyl-carrier protein + CO2 (R07762, EC 2.3.1.179). Catalysed by 3-oxoacyl-[acyl-carrier-protein] synthase II: CTO_0840.
* 3-Oxostearoyl-[acp] <=> (3R)-3-Hydroxyoctadecanoyl-[acyl-carrier protein]. 3-Oxostearoyl-[acp] + NADPH + H+ <=> (3R)-3-Hydroxyoctadecanoyl-[acyl-carrier protein] + NADP+ (R07763, EC 1.1.1.100). Catalysed by 3-oxoacyl-[acyl-carrier protein] reductase: CTO_0259.
* (3R)-3-Hydroxyoctadecanoyl-[acyl-carrier protein] <=> (2E)-Octadecenoyl-[acp]. (3R)-3-Hydroxyoctadecanoyl-[acyl-carrier protein] <=> (2E)-Octadecenoyl-[acp] + H2O (R07764, EC 2.3.1.-, 4.2.1.-). Catalysed by 3-hydroxyacyl-[acyl-carrier-protein] dehydratase: CTO_0581.
* (2E)-Octadecenoyl-[acp] <=> Octadecanoyl-[acyl-carrier protein]. (2E)-Octadecenoyl-[acp] + NADH + H+ <=> Octadecanoyl-[acyl-carrier protein] + NAD+ (R07765, EC 1.3.1.9). Catalysed by enoyl-[acyl-carrier protein] reductase I: CTO_0110.

## Other genes on the map
* CTO_0258: Acyl carrier protein [K02078]

## Modules complete in this genome
* Fatty acid biosynthesis, initiation (M00082)
* Fatty acid biosynthesis, elongation (M00083)
